Phenylalanine metabolism - Mesorhizobium japonicum MAFF 303099
KEGG pathway mlo00360
Organism: Mesorhizobium japonicum MAFF 303099 (Prokaryotes > Bacteria > Alphaproteobacteria > Mesorhizobium)
Genes are placed on KEGG's reference pathway by orthology. The organism may not use every step.
Class: Metabolism > Amino acid metabolism

Reactions:
trans-Cinnamate => cis-3-(3-Carboxyethenyl)-3,5-cyclohexadiene-1,2-diol. trans-Cinnamate + Oxygen + NADH + H+ <=> cis-3-(3-Carboxyethenyl)-3,5-cyclohexadiene-1,2-diol + NAD+ (R06783, EC 1.14.12.19). Catalysed by 3-phenylpropionate/trans-cinnamate dioxygenase ferredoxin reductase component: mll5522, putative ferredoxin reductase (mlr5000); 3-phenylpropionate/trans-cinnamate dioxygenase ferredoxin component: mll1732, putative Rieske-like ferredoxin (mlr4999), putative Rieske-like ferredoxin (mlr7628).
5-Carboxy-2-pentenoyl-CoA => (3S)-3-Hydroxyadipyl-CoA. 5-Carboxy-2-pentenoyl-CoA + H2O <=> (3S)-3-Hydroxyadipyl-CoA (R06942, EC 4.2.1.17). Catalysed by enoyl-CoA hydratase: mll5584.
(3S)-3-Hydroxyadipyl-CoA => 3-Oxoadipyl-CoA. (3S)-3-Hydroxyadipyl-CoA + NAD+ <=> 3-Oxoadipyl-CoA + NADH + H+ (R06941, EC 1.1.1.157). Catalysed by 3-hydroxybutyryl-CoA dehydrogenase: mlr3490.
Phenylpropanoate => cis-3-(Carboxy-ethyl)-3,5-cyclo-hexadiene-1,2-diol. Phenylpropanoate + Oxygen + NADH + H+ <=> cis-3-(Carboxy-ethyl)-3,5-cyclo-hexadiene-1,2-diol + NAD+ (R06782, EC 1.14.12.19). Catalysed by 3-phenylpropionate/trans-cinnamate dioxygenase ferredoxin reductase component: mll5522, putative ferredoxin reductase; 3-phenylpropionate/trans-cinnamate dioxygenase ferredoxin component: mll1732, putative Rieske-like ferredoxin.
Phenyllactate <=> Phenylpyruvate. Phenyllactate + NAD+ <=> Phenylpyruvate + NADH + H+ (R01370, EC 1.1.1.237). Catalysed by hydroxycarboxylate dehydrogenase B: mlr9117.
Phenylpyruvate <=> L-Phenylalanine. L-Phenylalanine + 2-Oxoglutarate <=> Phenylpyruvate + L-Glutamate (R00694, EC 2.6.1.1, 2.6.1.9). Catalysed by aspartate aminotransferase: mlr2541, mlr5883; aspartate aminotransferase: mll0405; histidinol-phosphate aminotransferase: mll3536, histidinol-phosphate aminotransferase (mll7105), mll7737, mlr5786.
D-Phenylalanine => Phenylpyruvate. D-Phenylalanine + H2O + Quinone <=> Phenylpyruvate + Ammonia + Hydroquinone (R01374, EC 1.4.5.1). Catalysed by D-amino-acid dehydrogenase: mll3992, mlr5698, mlr9201.
Phenylpyruvate => 2-Hydroxyphenylacetate. Phenylpyruvate + Oxygen <=> 2-Hydroxyphenylacetate + CO2 (R01372, EC 1.13.11.27). Catalysed by 4-hydroxyphenylpyruvate dioxygenase: mll8309.
D-Phenylalanine <=> Phenylpyruvate. D-Phenylalanine + 2-Oxoglutarate <=> Phenylpyruvate + D-Glutamate (R01582, EC 2.6.1.21). Catalysed by D-alanine transaminase: mlr0401.
2-Phenylacetamide => Phenylacetic acid. 2-Phenylacetamide + H2O <=> Phenylacetic acid + Ammonia (R02540, EC 3.5.1.4). Catalysed by amidase: mlr2310, mlr2975, mlr3187, mlr4825, mlr5350.
L-Phenylalanine => N-Acetyl-L-phenylalanine. Acetyl-CoA + L-Phenylalanine <=> CoA + N-Acetyl-L-phenylalanine (R00693, EC 2.3.1.53). Catalysed by L-phenylalanine/L-methionine N-acetyltransferase: mlr3271.
L-Phenylalanine => 2-Phenylacetamide. L-Phenylalanine + Oxygen <=> 2-Phenylacetamide + CO2 (R00698, EC 1.11.1.21). Catalysed by catalase-peroxidase: mlr6940.
L-Phenylalanine => Phenethylamine. L-Phenylalanine <=> Phenethylamine + CO2 (R00699, EC 4.1.1.28). Catalysed by aromatic-L-amino-acid/L-tryptophan decarboxylase: mll0712, mlr4653.
Phenethylamine <=> Phenylacetaldehyde. Phenethylamine + Oxygen + H2O <=> Phenylacetaldehyde + Ammonia + Hydrogen peroxide (R02613, EC 1.4.3.21, 1.4.3.4). Catalysed by monoamine oxidase: mll3668; primary-amine oxidase: mll6250.
L-Phenylalanine => L-Tyrosine. Tetrahydrobiopterin + L-Phenylalanine + Oxygen <=> Dihydrobiopterin + L-Tyrosine + H2O (R01795, EC 1.14.16.1). Catalysed by phenylalanine-4-hydroxylase: mlr4831.
Phenyllactate <=> Phenylpyruvate. Phenyllactate + NADP+ <=> Phenylpyruvate + NADPH + H+ (R01371, EC 1.1.1.237). Catalysed by hydroxycarboxylate dehydrogenase B: mlr9117.
